# Chromatin organisation > post-translational histone modification > histone acetylation > NuA4 histone acetyltransferase complex > Piccolo module > component EAF6

Organism: Cenchrus purpureus
Source: MapMan bin assignment (PLAZA 5.0)

Genes assigned to this bin (2):
- GWHGAORA060393
- GWHGAORA024964

Identifier: 12.3.1.1.1.2
Parent bin: Chromatin organisation > post-translational histone modification > histone acetylation > NuA4 histone acetyltransferase complex > Piccolo module
